Pyruvate oxidation in Desulfococcus multivorans DSM 2059

Genome GCF_002009335.2 (Thermodesulfobacteriota); 7 of 10 orthologous groups present.

- AcoB, Pyruvate/2-oxoglutarate/acetoin dehydrogenase complex, dehydrogenase (E1) component, beta subunit (COG0022; EC 1.2.4.1): B2D07_RS03415 (WP_020877431.1, 325 aa), B2D07_RS11655 (WP_020875168.1, 334 aa), B2D07_RS17235 (WP_020875339.1, 326 aa)
- AceF, Pyruvate/2-oxoglutarate dehydrogenase complex, dihydrolipoamide acyltransferase (E2) component (COG0508; EC 2.3.1.12): B2D07_RS10345 (WP_020875089.1, 434 aa), B2D07_RS11650 (WP_020875167.1, 409 aa), B2D07_RS17240 (WP_020875340.1, 468 aa)
- PorA, Pyruvate:ferredoxin oxidoreductase or related 2-oxoacid:ferredoxin oxidoreductase, alpha subunit (COG0674; EC 1.2.7.1): B2D07_RS00990 (WP_020878455.1, 557 aa), B2D07_RS01410 (WP_020876770.1, 383 aa), B2D07_RS07360 (WP_020878067.1, 373 aa), B2D07_RS08430 (WP_020875643.1, 382 aa), B2D07_RS09040 (WP_020876405.1, 1215 aa), B2D07_RS09145 (WP_020876384.1, 389 aa), B2D07_RS12445 (WP_020875796.1, 355 aa)
- PorB, Pyruvate:ferredoxin oxidoreductase or related 2-oxoacid:ferredoxin oxidoreductase, beta subunit (COG1013; EC 1.2.7.1): B2D07_RS00995 (WP_020878454.1, 302 aa), B2D07_RS01405 (WP_020876771.1, 281 aa), B2D07_RS07365 (WP_020878066.1, 437 aa), B2D07_RS08425 (WP_020875642.1, 268 aa), B2D07_RS09040 (WP_020876405.1, 1215 aa), B2D07_RS09140 (WP_020876385.1, 300 aa), B2D07_RS12450 (WP_020875795.1, 254 aa)
- PorG, Pyruvate:ferredoxin oxidoreductase or related 2-oxoacid:ferredoxin oxidoreductase, gamma subunit (COG1014; EC 1.2.7.1): B2D07_RS00655 (WP_020875465.1, 195 aa), B2D07_RS00990 (WP_020878455.1, 557 aa), B2D07_RS01400 (WP_020876772.1, 201 aa), B2D07_RS05720 (WP_020877112.1, 197 aa), B2D07_RS07365 (WP_020878066.1, 437 aa), B2D07_RS08420 (WP_020875641.1, 181 aa), B2D07_RS09040 (WP_020876405.1, 1215 aa), B2D07_RS09155 (WP_020876382.1, 194 aa), B2D07_RS12310 (WP_020877908.1, 196 aa), B2D07_RS12455 (WP_020875794.1, 178 aa)
- AcoA, TPP-dependent pyruvate or acetoin dehydrogenase subunit alpha (COG1071; EC 1.2.4.1): B2D07_RS03410 (WP_020877432.1, 320 aa), B2D07_RS11660 (WP_020875169.1, 335 aa), B2D07_RS17230 (WP_020875338.1, 365 aa)
- PorD, Pyruvate:ferredoxin oxidoreductase or related 2-oxoacid:ferredoxin oxidoreductase, delta subunit (COG1144; EC 1.2.7.1): B2D07_RS09150 (WP_020876383.1, 591 aa)
Not found in this genome: PflD (COG1882), AceE (COG2609), PDC1 (COG3961)
